9685 (GEMsforTrophicLevels): Beta oxidation of di-unsaturated fatty acids (n-6) (mitochondrial)
Organism: Felis catus
19 reactions and 16 genes.

reaction | equation | compartment | EC | gene rule | PMID
HMR_3275 | FAD + linoleoyl-CoA => FADH2 + trans,cis,cis-2,9,12-octadecatrienoyl-CoA | mitochondria | 1.3.8.7, 1.3.8.8, 1.3.8.9, 1.3.99.- | ENSFCAG00000002826 or ENSFCAG00000008660 or ENSFCAG00000024046 or ENSFCAG00000026468 | 8973539, 10407780, 11356167
HMR_3277 | H2O + trans,cis,cis-2,9,12-octadecatrienoyl-CoA => (3S)-3-hydroxylinoleoyl-CoA | mitochondria | 4.2.1.17 | ENSFCAG00000007134 and ENSFCAG00000014933 and ENSFCAG00000015206 | 9920399, 10407780, 7923814, 9568246
HMR_3278 | (3S)-3-hydroxylinoleoyl-CoA + NAD+ => 3-oxolinoleoyl-CoA + H+ + NADH | mitochondria | 1.1.1.35, 1.1.1.211 | ENSFCAG00000013899 and ENSFCAG00000014933 and ENSFCAG00000022260 | 7846063
HMR_3279 | 3-oxolinoleoyl-CoA + CoA => acetyl-CoA + cis,cis-palmito-7,10-dienoyl-CoA | mitochondria | 2.3.1.16, 1.1.1.211 | ENSFCAG00000014933 and ENSFCAG00000014934 and ENSFCAG00000043725 | 10407780, 9920399, 7923814, 9568246
HMR_3280 | cis,cis-palmito-7,10-dienoyl-CoA + FAD => FADH2 + trans,cis,cis-2,7,10-hexadecatrienoyl-CoA | mitochondria | 1.3.8.7, 1.3.8.8, 1.3.8.9, 1.3.99.- | ENSFCAG00000002826 or ENSFCAG00000008660 or ENSFCAG00000024046 or ENSFCAG00000026468 | 8973539, 10407780, 11356167
HMR_3281 | H2O + trans,cis,cis-2,7,10-hexadecatrienoyl-CoA => (3S)-3-hydroxy-cis,cis-palmito-7,10-dienoyl-CoA | mitochondria | 4.2.1.17 | ENSFCAG00000007134 and ENSFCAG00000014933 and ENSFCAG00000015206 | 9920399, 9568246, 7923814, 10407780, 7775433
HMR_3282 | (3S)-3-hydroxy-cis,cis-palmito-7,10-dienoyl-CoA + NAD+ => 3-oxo-cis,cis-7,10-hexadecadienoyl-CoA + H+ + NADH | mitochondria | 1.1.1.35, 1.1.1.211 | ENSFCAG00000013899 and ENSFCAG00000014933 and ENSFCAG00000022260 | 10407780, 7775433
HMR_3283 | 3-oxo-cis,cis-7,10-hexadecadienoyl-CoA + CoA => acetyl-CoA + cis,cis-myristo-5,8-dienoyl-CoA | mitochondria | 2.3.1.16, 1.1.1.211 | ENSFCAG00000014933 and ENSFCAG00000014934 and ENSFCAG00000043725 | 10407780, 9568246, 7923814, 9920399, 7775433
HMR_3284 | cis,cis-myristo-5,8-dienoyl-CoA + FAD => FADH2 + trans-2-cis,cis-5,8-tetradecatrienoyl-CoA | mitochondria | 1.3.8.7, 1.3.8.8, 1.3.8.9, 1.3.99.- | ENSFCAG00000002826 or ENSFCAG00000008660 or ENSFCAG00000024046 or ENSFCAG00000026468 | 8973539, 10407780, 11356167
HMR_3285 | H2O + trans-2-cis,cis-5,8-tetradecatrienoyl-CoA => 3(S)-hydroxy-(5Z,8Z)-tetradecadienoyl-CoA | mitochondria | 4.2.1.17 | ENSFCAG00000007134 and ENSFCAG00000014933 and ENSFCAG00000015206 | -
HMR_3286 | 3(S)-hydroxy-(5Z,8Z)-tetradecadienoyl-CoA + NAD+ => 3-oxo-cis,cis-5,8-tetradecadienoyl-CoA + H+ + NADH | mitochondria | 1.1.1.35, 1.1.1.211 | ENSFCAG00000013899 and ENSFCAG00000014933 and ENSFCAG00000022260 | -
HMR_3287 | 3-oxo-cis,cis-5,8-tetradecadienoyl-CoA + CoA => acetyl-CoA + cis,cis-3,6-dodecadienoyl-CoA | mitochondria | 2.3.1.16, 1.1.1.211 | ENSFCAG00000014933 and ENSFCAG00000014934 and ENSFCAG00000043725 | -
HMR_3288 | cis,cis-3,6-dodecadienoyl-CoA => trans,cis-lauro-2,6-dienoyl-CoA | mitochondria | 5.3.3.8, 5.3.3.- | ENSFCAG00000003182 or ENSFCAG00000007134 or ENSFCAG00000007685 or ENSFCAG00000012171 | 10407780
HMR_3290 | H2O + trans,cis-lauro-2,6-dienoyl-CoA => (3S)-3-hydroxydodec-cis-6-enoyl-CoA | mitochondria | 4.2.1.17 | ENSFCAG00000007134 and ENSFCAG00000014933 and ENSFCAG00000015206 | 9920399, 10407780, 7923814, 9568246
HMR_3292 | (3S)-3-hydroxydodec-cis-6-enoyl-CoA + NAD+ => 3-oxolaur-6-cis-enoyl-CoA + H+ + NADH | mitochondria | 1.1.1.35, 1.1.1.211 | ENSFCAG00000013899 and ENSFCAG00000014933 and ENSFCAG00000022260 | -
HMR_3293 | 3-oxolaur-6-cis-enoyl-CoA + CoA => 4-cis-decenoyl-CoA + acetyl-CoA | mitochondria | 2.3.1.16, 1.1.1.211 | ENSFCAG00000014933 and ENSFCAG00000014934 and ENSFCAG00000043725 | 7923814, 9920399, 10407780, 9568246
HMR_3294 | 4-cis-decenoyl-CoA + FAD => 2-trans-4-cis-decadienoyl-CoA + FADH2 | mitochondria | 1.3.8.7, 1.3.8.8, 1.3.8.9, 1.3.99.- | ENSFCAG00000002826 or ENSFCAG00000008660 or ENSFCAG00000024046 or ENSFCAG00000026468 | 8973539, 10407780, 11356167
2, 4-Dienoyl Coenzyme A Reductase (NADPH) | 2-trans-4-cis-decadienoyl-CoA + H+ + NADH => NAD+ + trans-3-decenoyl-CoA | mitochondria | 1.3.1.34 | ENSFCAG00000005501 or ENSFCAG00000008302 | 7775433, 11356164
HMR_3298 | (2E)-decenoyl-CoA <=> trans-3-decenoyl-CoA | mitochondria | 5.3.3.8 | ENSFCAG00000007685 or ENSFCAG00000012171 | 11356164, 7775433

Genes: ENSFCAG00000002826, ENSFCAG00000008660, ENSFCAG00000024046, ENSFCAG00000026468, ENSFCAG00000007134, ENSFCAG00000014933, ENSFCAG00000015206, ENSFCAG00000013899, ENSFCAG00000022260, ENSFCAG00000014934, ENSFCAG00000043725, ENSFCAG00000003182, ENSFCAG00000007685, ENSFCAG00000012171, ENSFCAG00000005501, ENSFCAG00000008302